Pathway: Tryptophan metabolism - Apis laboriosa (Himalayan honeybee)
KEGG pathway alab00380
Organism: Apis laboriosa (Himalayan honeybee) (Eukaryotes > Animals > Insects > Hymenoptera)
Projected from a reference pathway through KEGG orthologs, so not all of it need apply to this organism.
Class: Metabolism > Amino acid metabolism

Melatonin biosynthesis, animals, tryptophan => serotonin => melatonin (module M00037, partly present)
1) L-Tryptophan => 5-Hydroxy-L-tryptophan. Tetrahydrobiopterin + L-Tryptophan + Oxygen <=> 5-Hydroxy-L-tryptophan + Dihydrobiopterin + H2O (R01814, EC 1.14.16.4). Catalysed by tryptophan 5-monooxygenase: Trhn (122716618).
2) 5-Hydroxy-L-tryptophan => Serotonin. 5-Hydroxy-L-tryptophan <=> Serotonin + CO2 (R02701, EC 4.1.1.28). Catalysed by aromatic-L-amino-acid/L-tryptophan decarboxylase: Ddc (122713101), 122713125.
3) Serotonin => N-Acetylserotonin. Reaction R02911. No gene is listed for this step.
4) N-Acetylserotonin => Melatonin. Reaction R03130. No gene is listed for this step.

Further reactions
* L-Tryptophan => L-Formylkynurenine. L-Tryptophan + Oxygen <=> L-Formylkynurenine (R00678, EC 1.13.11.11). Catalysed by tryptophan 2,3-dioxygenase: vermilion (122720124).
* L-Formylkynurenine => L-Kynurenine. L-Formylkynurenine + H2O <=> Formate + L-Kynurenine (R01959, EC 3.5.1.9). Catalysed by arylformamidase: KFase (122718723).
* L-Kynurenine => 3-Hydroxy-L-kynurenine. L-Kynurenine + Oxygen + NADPH + H+ <=> 3-Hydroxy-L-kynurenine + NADP+ + H2O (R01960, EC 1.14.13.9). Catalysed by kynurenine 3-monooxygenase: cn (122717429).
* L-Tryptophan => Tryptamine. L-Tryptophan <=> Tryptamine + CO2 (R00685, EC 4.1.1.105, 4.1.1.28). Catalysed by aromatic-L-amino-acid/L-tryptophan decarboxylase: Ddc, 122713125.
* 3-Hydroxyanthranilate => Cinnavalininate. 2 3-Hydroxyanthranilate + 4 Oxygen <=> Cinnavalininate + 2 Superoxide + 2 Hydrogen peroxide + 2 H+ (R02670, EC 1.11.1.6). Catalysed by catalase: Cat (122719386).
* Indole-3-acetaldehyde => Indole-3-acetate. Indole-3-acetaldehyde + NAD+ + H2O <=> Indole-3-acetate + NADH + H+ (R02678, EC 1.2.1.3). Catalysed by aldehyde dehydrogenase (NAD+): Aldh (122716052), 122711633; aldehyde dehydrogenase family 7 member A1: Aldh7A1 (122718940).
* Formylanthranilate => Anthranilate. Formylanthranilate + H2O <=> Formate + Anthranilate (R00988, EC 3.5.1.9). Catalysed by arylformamidase: KFase.
* L-Kynurenine => 4-(2-Aminophenyl)-2,4-dioxobutanoate. L-Kynurenine + 2-Oxoglutarate <=> 4-(2-Aminophenyl)-2,4-dioxobutanoate + L-Glutamate (R01956, EC 2.6.1.7). Catalysed by kynurenine---oxoglutarate transaminase / cysteine-S-conjugate beta-lyase / glutamine---phenylpyruvate transaminase: Kyat (122720220); kynurenine/2-aminoadipate aminotransferase: 122715819, 122720275.
* 3-Hydroxy-L-kynurenine => 4-(2-Amino-3-hydroxyphenyl)-2,4-dioxobutanoate. 3-Hydroxy-L-kynurenine + 2-Oxoglutarate <=> 4-(2-Amino-3-hydroxyphenyl)-2,4-dioxobutanoate + L-Glutamate (R04171, EC 2.6.1.7). Catalysed by kynurenine---oxoglutarate transaminase / cysteine-S-conjugate beta-lyase / glutamine---phenylpyruvate transaminase: Kyat; kynurenine/2-aminoadipate aminotransferase: 122715819, 122720275.
* 3-Hydroxykynurenamine => 4,8-Dihydroxyquinoline. 3-Hydroxykynurenamine + Oxygen <=> 4,8-Dihydroxyquinoline + Ammonia + Hydrogen peroxide (R04907, EC 1.4.3.4). Catalysed by monoamine oxidase: 122713142.
* 2-Oxoadipate => Glutaryl-CoA. 2-Oxoadipate + CoA + NAD+ <=> Glutaryl-CoA + CO2 + NADH + H+ (R01933, EC 1.2.1.-). Catalysed by dihydrolipoyl dehydrogenase: 122711768, 122711857; 2-oxoglutarate dehydrogenase E2 component (dihydrolipoamide succinyltransferase): 122714801; 2-oxoadipate dehydrogenase E1 component: 122711856.
* Glutaryl-CoA => Crotonoyl-CoA. Glutaryl-CoA + Electron-transferring flavoprotein <=> Crotonoyl-CoA + Reduced electron-transferring flavoprotein + CO2 (R02488, EC 1.3.8.6). Catalysed by glutaryl-CoA dehydrogenase: 122718045.
* Crotonoyl-CoA => (S)-3-Hydroxybutanoyl-CoA. (S)-3-Hydroxybutanoyl-CoA <=> Crotonoyl-CoA + H2O (R03026, EC 4.2.1.17). Catalysed by enoyl-CoA hydratase: Echs1 (122711565); enoyl-CoA hydratase / long-chain 3-hydroxyacyl-CoA dehydrogenase: Mtpalpha (122718199).
* Acetoacetyl-CoA => Acetyl-CoA. 2 Acetyl-CoA <=> CoA + Acetoacetyl-CoA (R00238, EC 2.3.1.9). Catalysed by acetyl-CoA C-acetyltransferase: Acat2 (122718489), Acat1 (122720767).
* 5-Hydroxy-N-formylkynurenine => 5-Hydroxykynurenine. 5-Hydroxy-N-formylkynurenine + H2O <=> 5-Hydroxykynurenine + Formate (R04911, EC 3.5.1.9). Catalysed by arylformamidase: KFase.
* 5-Hydroxykynurenine => 5-Hydroxykynurenamine. 5-Hydroxykynurenamine + CO2 <=> 5-Hydroxykynurenine (R04909, EC 4.1.1.28). Catalysed by aromatic-L-amino-acid/L-tryptophan decarboxylase: Ddc, 122713125.
* 5-Hydroxykynurenamine => 4,6-Dihydroxyquinoline. 5-Hydroxykynurenamine + H2O + Oxygen <=> 4,6-Dihydroxyquinoline + Ammonia + Hydrogen peroxide + H2O (R04908, EC 1.4.3.4). Catalysed by monoamine oxidase: 122713142.
* Serotonin => 5-Hydroxyindoleacetaldehyde. Serotonin + H2O + Oxygen <=> 5-Hydroxyindoleacetaldehyde + Ammonia + Hydrogen peroxide (R02908, EC 1.4.3.4). Catalysed by monoamine oxidase: 122713142.
* 5-Hydroxyindoleacetaldehyde => 5-Hydroxyindoleacetate. 5-Hydroxyindoleacetaldehyde + NAD+ + H2O <=> 5-Hydroxyindoleacetate + H+ + NADH (R04903, EC 1.2.1.3). Catalysed by aldehyde dehydrogenase (NAD+): Aldh, 122711633; aldehyde dehydrogenase family 7 member A1: Aldh7A1.
* Tryptamine => Indole-3-acetaldehyde. Tryptamine + H2O + Oxygen <=> Indole-3-acetaldehyde + Ammonia + Hydrogen peroxide (R02173, EC 1.4.3.4). Catalysed by monoamine oxidase: 122713142.
